Pyridoxal 5'-phosphate salvage in Panthera tigris altaica

Class: Cofactor metabolism. Proteins placed by automatic annotation (unreviewed entries).

Sub-pathway: pyridoxal 5'-phosphate from pyridoxal
Step 1 of 1: pyridoxal kinase (EC 2.7.1.35). Genes: ENSPTIG00000018587.1 (A0A8C9KM87)
  pyridoxal + ATP = pyridoxal 5'-phosphate + ADP + H(+) [RHEA:10224]
  pyridoxamine + ATP = pyridoxamine 5'-phosphate + ADP + H(+) [RHEA:25104]
  pyridoxine + ATP = pyridoxine 5'-phosphate + ADP + H(+) [RHEA:25108]

Sub-pathway: pyridoxal 5'-phosphate from pyridoxine 5'-phosphate
Step 1 of 1: pyridoxal 5'-phosphate synthase (EC 1.4.3.5). Genes: ENSPTIG00000012157.1 (A0A8C9JPK4)
  pyridoxine 5'-phosphate + O2 = pyridoxal 5'-phosphate + H2O2 [RHEA:15149]
  pyridoxamine 5'-phosphate + O2 + H2O = pyridoxal 5'-phosphate + H2O2 + NH4(+) [RHEA:15817]
